# D-Amino acid metabolism - Bradyrhizobium dasycarpae
KEGG pathway bdy00470
Organism: Bradyrhizobium dasycarpae (Prokaryotes > Bacteria > Alphaproteobacteria > Bradyrhizobium)
Projected from a reference pathway through KEGG orthologs, so not all of it need apply to this organism.
Only part of this genome's gene assignments is listed here.
Class: Metabolism > Metabolism of other amino acids

## Reactions
- D-Alanine => D-Alanyl-D-alanine. ATP + 2 D-Alanine <=> ADP + Orthophosphate + D-Alanyl-D-alanine (R01150, EC 6.3.2.4). Catalysed by D-alanine-D-alanine ligase: ACETMP_30865.
- D-Glutamine => D-Glutamate. D-Glutamine + H2O <=> D-Glutamate + Ammonia (R01579, EC 3.5.1.2). Catalysed by glutaminase: glsA (ACETMP_10450); phosphoribosylformylglycinamidine synthase subunit PurQ / glutaminase: purQ (ACETMP_01500).
- L-Glutamate <=> D-Glutamate (R00260, EC 5.1.1.3). Catalysed by glutamate racemase: murI (ACETMP_01620).
- LL-2,6-Diaminoheptanedioate <=> meso-2,6-Diaminoheptanedioate (R02735, EC 5.1.1.7). Catalysed by diaminopimelate epimerase: dapF (ACETMP_22890).
